tetrapyrrole biosynthesis II (from glycine) in Hypericibacter adhaerens
Subsystem of Hypericibacter-adhaerens (paromita98/RECONSTRUCTION-OF-GENOME-SCALE-METABOLIC-MODEL), a genome-scale metabolic model of Hypericibacter adhaerens. It holds 6 reactions and 3 genes.

1. Succinyl-CoA:glycine C-succinyl-transferase(decarboxylating) (rxn00599_c0), EC 2.3.1.37
   H+ + Glycine + Succinyl-CoA → CO2 + 5-Aminolevulinate + CoA  (cytosol)
   Genes: NZ_CP042582_1_3991295_3992509
   KEGG R00830; MetaNetX MNXR95695

2. 5-aminolevulinate hydro-lyase (adding 5-aminolevulinate and cyclizing; porphobilinogen-forming) (rxn00029_c0), EC 4.2.1.24
   2 5-Aminolevulinate → 2 H2O + H+ + Porphobilinogen  (cytosol)
   Genes: NZ_CP042582_1_2023870_2022953
   KEGG R00036; MetaNetX MNXR103095

3. porphobilinogen:(4-[2-carboxyethyl]-3-[carboxymethyl]pyrrol-2-yl)methyltransferase (hydrolysing) (rxn00060_c0), EC 2.5.1.61, 4.3.1.8
   H2O + 4 Porphobilinogen → 4 NH3 + Hydroxymethylbilane  (cytosol)
   Genes: NZ_CP042582_1_5743174_5744103
   KEGG R00084; MetaNetX MNXR100658

4. Hydroxymethylbilane hydro-lyase(cyclizing) (rxn02264_c0), EC 4.2.1.75
   Hydroxymethylbilane ⇌ H2O + UroporphyrinogenIII  (cytosol)
   KEGG R03165; MetaNetX MNXR105139

5. Succinyl-CoA:glycine C-succinyl-transferase(decarboxylating) (rxn00600_c0), EC 2.3.1.37
   Glycine + Succinyl-CoA ⇌ CoA + 2-Amino-3-oxoadipate  (cytosol)
   Genes: NZ_CP042582_1_3991295_3992509

6. Succinyl-CoA:glycine C-succinyl-transferase(decarboxylating) (rxn01627_c0), EC 2.3.1.37
   H+ + 2-Amino-3-oxoadipate → CO2 + 5-Aminolevulinate  (cytosol)
   Genes: NZ_CP042582_1_3991295_3992509

Genes: NZ_CP042582_1_2023870_2022953, NZ_CP042582_1_5743174_5744103, NZ_CP042582_1_3991295_3992509